L-threonine biosynthesis in Phaeobacter porticola

Class: Amino-acid biosynthesis. Proteins placed by automatic annotation (unreviewed entries).

Sub-pathway: L-threonine from L-aspartate
Step 1 of 5: aspartate kinase (EC 2.7.2.4). Genes: lysC (PhaeoP97_02220, A0A1L3I657)
  L-aspartate + ATP = 4-phospho-L-aspartate + ADP [RHEA:23776]
Step 2 of 5: aspartate-semialdehyde dehydrogenase (EC 1.2.1.11). Genes: asd (PhaeoP97_00135, A0A1L3I0F7)
  L-aspartate 4-semialdehyde + phosphate + NADP(+) = 4-phospho-L-aspartate + NADPH + H(+) [RHEA:24284]
Step 5 of 5: threonine synthase (EC 4.2.3.1). Genes: thrC (PhaeoP97_02724, A0A1L3I7S7)
  O-phospho-L-homoserine + H2O = L-threonine + phosphate [RHEA:10840]

Not placed at a step:
Other members. Genes: hom (PhaeoP97_00829, A0A1L3I2C5)
